ammonia assimilation cycle II

Organism: Medicago truncatula
Source: MtruncatulaCyc table of 20230103 (computationally predicted pathway/genome database)

Identifier: PWY-6964
Synonyms: GS/GOGAT pathway
Pathway class: Ammonia Assimilation
Part of: superpathway of ammonia assimilation (plants)
Evidence in the reference record: computational

Summary (from the reference record of this pathway):
The primary nitrogen assimilation routes in photosynthetic eukaryotes and prokaryotes are nitrogen fixation, nitrate assimilation, and ammonia assimilation. Ammonia is liberated by photorespiration, protein and amino acid metabolism, and the breakdown of nitrogen transport compounds. The rate of ammonia generation during photorespiration is about 10 times the rate of nitrate assimilation. The ammonia released from photorespiration is immediately re-assimilated via the ammonia assimilation cycle. The net result of this cycle is the conversion of one molecule of ammonia to one molecule of glutamate at the expense of one ATP molecule. The pathway includes two steps catalyzed by glutamine synthetase (GS) and glutamate synthase (also known as glutamine oxoglutarate aminotansferase or GOGAT), and thus is often referred to as the GS/GOGAT pathway. Two types of GOGAT are known in photosynthetic organisms - NADH-dependent, and ferredoxin-dependent. NADH-GOGAT is found in the nucleus of vascular plants, fungi, and diatoms (see ammonia assimilation cycle I). The ferredoxin-dependent enzyme is only found in Cyanobacteria and photosynthetic eukaryotes (this pathway). An NADPH-dependent version of GOGAT is found in non-photosynthetic bacteria and archaea (see ammonia assimilation cycle III).

Steps:
1. ammonium + L-glutamate + ATP => H+ + L-glutamine + ADP + phosphate (EC 6.3.1.2; GLUTAMINESYN-RXN)
   enzyme: glutamine synthetase, encoded by MtrunA17_Chr1g0179971, MtrunA17_Chr1g0180001, MtrunA17_Chr1g0180151, MtrunA17_Chr1g0180191, MtrunA17_Chr1g0180211, MtrunA17_Chr2g0287181, MtrunA17_Chr2g0287211, MtrunA17_Chr3g0091051, MtrunA17_Chr3g0091091, MtrunA17_Chr3g0110261, MtrunA17_Chr5g0434471, MtrunA17_Chr6g0471351, MtrunA17_Chr6g0479141, MtrunA17_Chr8g0364341
2. 2-oxoglutarate + L-glutamine + 2 reduced ferredoxin [iron-sulfur] cluster + 2 H+ => 2 L-glutamate + 2 oxidized ferredoxin [iron-sulfur] cluster (EC 1.4.7.1; GLUTAMATE-SYNTHASE-FERREDOXIN-RXN)
   enzyme: glutamate synthase (ferredoxin), encoded by MtrunA17_Chr7g0256311

Genes (15): MtrunA17_Chr1g0179971, MtrunA17_Chr1g0180001, MtrunA17_Chr1g0180151, MtrunA17_Chr1g0180191, MtrunA17_Chr1g0180211, MtrunA17_Chr2g0287181, MtrunA17_Chr2g0287211, MtrunA17_Chr3g0091051, MtrunA17_Chr3g0091091, MtrunA17_Chr3g0110261, MtrunA17_Chr5g0434471, MtrunA17_Chr6g0471351, MtrunA17_Chr6g0479141, MtrunA17_Chr8g0364341, MtrunA17_Chr7g0256311
